Organism: Oceanibacterium hippocampi. Proteins placed by automatic annotation (unreviewed entries).

Sub-pathway: GMP from XMP (L-Gln route)
Step 1 of 1: GMP synthase (glutamine-hydrolyzing) (EC 6.3.5.2). Genes: guaA (OCH7691_02013, A0A1Y5SSQ2)
  XMP + L-glutamine + ATP + H2O = GMP + L-glutamate + AMP + diphosphate + 2 H(+) [RHEA:11680]

Pathway: GMP biosynthesis (purine metabolism) in Oceanibacterium hippocampi.
